Organism: Physcomitrium patens
Source: MapMan bin assignment (MapMan store resource 542)

Genes assigned to this bin (1):
- pp3c17_960v3.1

MapMan bin: RNA biosynthesis > RNA polymerase II-dependent transcription > transcription co-activation > TFIId complex > component TAF15
Identifier: 15.3.4.2.10
Parent bin: RNA biosynthesis > RNA polymerase II-dependent transcription > transcription co-activation > TFIId complex
